Erythritol degradation in Methylocystis parvus

Class: Carbohydrate metabolism. Proteins placed by automatic annotation (unreviewed entries).

Member: L-erythrulose-1-phosphate isomerase (EC 5.3.1.33). Genes: tpiA (F7D14_16775, A0A6B8M8P7)
  L-erythrulose 1-phosphate = D-erythrulose 4-phosphate [RHEA:49588]
